stearate biosynthesis II (bacteria and plants)

Organism: Zea mays HP301
Source: MaizeGDB_E2P2_HP301 E2P2 pathway table (computationally predicted pathway/genome database)

Reactions in order:
1. a palmitoyl-[acp] + malonyl-CoA + H+ => a 3-oxooctadecanoyl-[acp] + CO2 + coenzyme A (EC 2.3.1.41; RXN-9632)
   enzyme: beta-ketoacyl-[acyl-carrier-protein] synthase I, encoded by Zm00027ab109870, Zm00027ab240700, Zm00027ab283720, Zm00027ab378540
2. a 3-oxooctadecanoyl-[acp] + NADPH + H+ => a (3R)-3-hydroxyoctadecanoyl-[acp] + NADP+ (EC 1.1.1.100; RXN-9633)
   no enzyme is linked to this step in the database
3. a (3R)-3-hydroxyoctadecanoyl-[acp] => a (2E)-octadec-2-enoyl-[acp] + H2O (EC 4.2.1.59; RXN-9634)
   no enzyme is linked to this step in the database
4. a (2E)-octadec-2-enoyl-[acp] + NADH + H+ => a stearoyl-[acp] + NAD+ (EC 1.3.1.9; RXN-9635)
   enzyme: enoyl-[acyl-carrier-protein] reductase (NADH), encoded by Zm00027ab028610, Zm00027ab034350, Zm00027ab178590, Zm00027ab313310
5. a stearoyl-[acp] + H2O => stearate + a soluble [acyl-carrier protein] + H+ (EC 3.1.2.14; RXN-9548)
   enzyme: oleoyl-[acyl-carrier-protein] hydrolase, encoded by Zm00027ab095340, Zm00027ab102980, Zm00027ab188430, Zm00027ab275650, Zm00027ab282060, Zm00027ab322400, Zm00027ab382020, Zm00027ab391030, Zm00027ab439670, Zm00027ab439680
6. stearate + coenzyme A + ATP => stearoyl-CoA + AMP + diphosphate (EC 6.2.1.3; RXN-16380)
   enzyme: long-chain-fatty-acid--CoA ligase, encoded by Zm00027ab083310, Zm00027ab094320, Zm00027ab119420, Zm00027ab139140, Zm00027ab154380, Zm00027ab158700, Zm00027ab158860, Zm00027ab160190, Zm00027ab199130, Zm00027ab199930, Zm00027ab204500, Zm00027ab205510, Zm00027ab327090, Zm00027ab370430, Zm00027ab381230, Zm00027ab410450, Zm00027ab413600, Zm00027ab417660, Zm00027ab423730, Zm00027ab440570

Genes (38): Zm00027ab109870, Zm00027ab240700, Zm00027ab283720, Zm00027ab378540, Zm00027ab028610, Zm00027ab034350, Zm00027ab178590, Zm00027ab313310, Zm00027ab095340, Zm00027ab102980, Zm00027ab188430, Zm00027ab275650, Zm00027ab282060, Zm00027ab322400, Zm00027ab382020, Zm00027ab391030, Zm00027ab439670, Zm00027ab439680, Zm00027ab083310, Zm00027ab094320, Zm00027ab119420, Zm00027ab139140, Zm00027ab154380, Zm00027ab158700, Zm00027ab158860, Zm00027ab160190, Zm00027ab199130, Zm00027ab199930, Zm00027ab204500, Zm00027ab205510, Zm00027ab327090, Zm00027ab370430, Zm00027ab381230, Zm00027ab410450, Zm00027ab413600, Zm00027ab417660, Zm00027ab423730, Zm00027ab440570

Identifier: PWY-5989
Synonyms: stearic acid biosynthesis
Pathway class: Stearate Biosynthesis
Linked pathways: a palmitoyl-[acp] -> palmitate biosynthesis II (bacteria and plants); palmitate -> palmitate biosynthesis II (bacteria and plants)
Evidence in the reference record: computational

Summary (from the reference record of this pathway):
Stearate is a saturated fatty acid that occurs in many animal and vegetable fats and oils. It is an important constituent of milk fats, lard, and cocoa and shea butters. Stearate was first described by Michel Eugene Chevreul in 1823, and its name comes from Greek for "hard fat", reflecting the fact that stearate forms a waxy solid. In plants elongation to stearate appears to continue via [acp]-bound intermediates, and stearoyl-[acp] has been detected in many species [PMID 4831331]. The elongation from palmitoyl-[acp] to stearoyl-[acp] is catalyzed by KASII (beta-ketoacyl-[acp] synthase II). Stearoyl-[acp] can be hydrolyzed by acyl-ACP thioesterase enzymes, in which case the free fatty acids are exported to the cytosol [PMID 7734968]. A second route involves acyl-ACP desaturase enzymes, which introduce a double bond in the 9 position of stearoyl-[acp] to generate oleoyl-[acp] (see oleate biosynthesis I (plants)). Since the activity of the desaturase enzymes is often very high, oleate is often the main product of intraplastidial fatty acid synthesis [PMID 8652653].
